Organism: Spirodela polyrhiza
Source: MapMan bin assignment (PLAZA 5.0)

Genes assigned to this bin (1):
- Spipo17G0019600

MapMan bin: Protein biosynthesis > mRNA quality control > NGD No-Go Decay > peptidyl-tRNA hydrolase (VMS1)
Identifier: 17.3.3.3
Parent bin: Protein biosynthesis > mRNA quality control > NGD No-Go Decay
